Glycine and Serine Metabolism in Moritella dasanensis ArB 0140
Subsystem of EMBL GEMs Moritella dasanensis ArB 0140, a genome-scale metabolic model of Moritella dasanensis ArB 0140. It holds 10 reactions and 16 genes.
The model file names no subsystems; reactions are grouped by the subsystem or pathway that their identifiers have in BiGG, VMH, KEGG or MetaCyc, so a group may be only a fragment of its pathway.

- NADP+ + D-Serine ⇌ 2-Aminomalonate semialdehyde + H+ + NADPH in the cytosol. D-serine dehydrogenase, encoded by WP_017219887.1.
- NADP+ + L-Serine ⇌ 2-Aminomalonate semialdehyde + H+ + NADPH in the cytosol. L-serine dehydrogenase (EC 1.1.1.276), encoded by WP_017219887.1 or WP_017220932.1.
- 3-Phospho-D-glycerate + NAD+ → 3-Phosphohydroxypyruvate + H+ + NADH in the cytosol. Phosphoglycerate dehydrogenase (EC 1.1.1.95), encoded by WP_017222054.1.
- 3-Phosphohydroxypyruvate + L-Glutamate → 2-Oxoglutarate + O-Phospho-L-serine in the cytosol. Phosphoserine transaminase (EC 2.6.1.52), encoded by WP_017219648.1 or WP_017223559.1.
- H2O + O-Phospho-L-serine → Phosphate + L-Serine in the cytosol. Phosphoserine phosphatase (L-serine) (EC 3.1.3.3), encoded by WP_017220809.1 or WP_017221032.1.
- L-Serine + 5,6,7,8-Tetrahydrofolate ⇌ Glycine + H2O + 5,10-Methylenetetrahydrofolate in the cytosol. Glycine hydroxymethyltransferase, reversible (EC 2.1.2.1), encoded by WP_017221089.1.
- Acetyl-CoA + Glycine ⇌ L-2-Amino-3-oxobutanoate + CoA in the cytosol. Glycine C-acetyltransferase (EC 2.3.1.37), encoded by WP_017222027.1 or WP_017222935.1.
- L-Serine → Ammonium + Pyruvate in the cytosol. L-serine deaminase (EC 4.3.1.19), encoded by WP_017220289.1 or WP_017220320.1 or WP_017220708.1 or WP_017223326.1.
- D-Serine → Ammonium + Pyruvate in the cytosol. D-serine deaminase (EC 4.3.1.18), encoded by WP_026006034.1.
- NAD+ + L-Threonine → L-2-Amino-3-oxobutanoate + H+ + NADH in the cytosol. L-threonine dehydrogenase (EC 1.1.1.103), encoded by WP_017222028.1.

Genes: WP_017219887.1, WP_017221089.1, WP_017222027.1, WP_017222935.1, WP_017220932.1, WP_017222054.1, WP_017219648.1, WP_017223559.1, WP_017220809.1, WP_017221032.1, WP_026006034.1, WP_017220289.1, WP_017220320.1, WP_017220708.1, WP_017223326.1, WP_017222028.1